Lipid metabolism > fatty acid biosynthesis > acetyl-CoA generation > plastidial pyruvate dehydrogenase complex > E1 pyruvate dehydrogenase subcomplex > subunit alpha
Tarenaya hassleriana, MapMan bin assignment (PLAZA 5.0)

Identifier: 5.1.2.2.1.1
Parent bin: Lipid metabolism > fatty acid biosynthesis > acetyl-CoA generation > plastidial pyruvate dehydrogenase complex > E1 pyruvate dehydrogenase subcomplex

Genes assigned to this bin (2):
- THA.LOC104825902
- THA.LOC104801350
